Organism: Acer truncatum
Source: MapMan bin assignment (PLAZA 5.0)

Genes assigned to this bin (1):
- Atru.chr7.136

MapMan bin: Lipid metabolism > lipid trafficking > endoplasmic reticulum-plastid lipid transfer > TGD lipid importer complex > permease component TGD1
Identifier: 5.8.2.2.1
Parent bin: Lipid metabolism > lipid trafficking > endoplasmic reticulum-plastid lipid transfer > TGD lipid importer complex
